Organism: Idiomarina ramblicola. Proteins placed by automatic annotation (unreviewed entries).

Member: D-alanine--D-alanine ligase (EC 6.3.2.4). Genes: ddl (CWI78_05065, A0A432Z1W0)
  2 D-alanine + ATP = D-alanyl-D-alanine + ADP + phosphate + H(+) [RHEA:11224]
Member: UDP-N-acetylmuramate dehydrogenase (EC 1.3.1.98). Genes: murB (CWI78_12000, A0A432YTB0)
  UDP-N-acetyl-alpha-D-muramate + NADP(+) = UDP-N-acetyl-3-O-(1-carboxyvinyl)-alpha-D-glucosamine + NADPH + H(+) [RHEA:12248]
Member: glutamate racemase (EC 5.1.1.3). Genes: murI (CWI78_04015, A0A432Z1G2)
  L-glutamate = D-glutamate [RHEA:12813]
Member: UDP-N-acetylmuramoyl-L-alanine--D-glutamate ligase (EC 6.3.2.9). Genes: murD (CWI78_05085, A0A432Z1W2)
  UDP-N-acetyl-alpha-D-muramoyl-L-alanine + D-glutamate + ATP = UDP-N-acetyl-alpha-D-muramoyl-L-alanyl-D-glutamate + ADP + phosphate + H(+) [RHEA:16429]
Member: UDP-N-acetylglucosamine 1-carboxyvinyltransferase (EC 2.5.1.7). Genes: murA (CWI78_05215, A0A432Z1Y1)
  phosphoenolpyruvate + UDP-N-acetyl-alpha-D-glucosamine = UDP-N-acetyl-3-O-(1-carboxyvinyl)-alpha-D-glucosamine + phosphate [RHEA:18681]
Member: UDP-N-acetylmuramate--L-alanine ligase (EC 6.3.2.8). Genes: murC (CWI78_05070, A0A432Z219)
  UDP-N-acetyl-alpha-D-muramate + L-alanine + ATP = UDP-N-acetyl-alpha-D-muramoyl-L-alanine + ADP + phosphate + H(+) [RHEA:23372]
Member: UDP-N-acetylmuramoyl-L-alanyl-D-glutamate--2,6-diaminopimelate ligase (EC 6.3.2.13). Genes: murE (CWI78_05100, A0A432Z257)
  UDP-N-acetyl-alpha-D-muramoyl-L-alanyl-D-glutamate + meso-2,6-diaminopimelate + ATP = UDP-N-acetyl-alpha-D-muramoyl-L-alanyl-gamma-D-glutamyl-meso-2,6-diaminopimelate + ADP + phosphate + H(+) [RHEA:23676]
Member: peptidoglycan glycosyltransferase (EC 2.4.99.28). Genes: CWI78_12275 (A0A432YSL3), mrcB (CWI78_08725, A0A432YY24), mrdB (CWI78_08315, A0A432YZ59), ftsW (CWI78_05080, A0A432Z1Y8)
  [GlcNAc-(1->4)-Mur2Ac(oyl-L-Ala-gamma-D-Glu-L-Lys-D-Ala-D-Ala)](n)-di-trans,octa-cis-undecaprenyl diphosphate + beta-D-GlcNAc-(1->4)-Mur2Ac(oyl-L-Ala-gamma-D-Glu-L-Lys-D-Ala-D-Ala)-di-trans,octa-cis-undecaprenyl diphosphate = [GlcNAc-(1->4)-Mur2Ac(oyl-L-Ala-gamma-D-Glu-L-Lys-D-Ala-D-Ala)](n+1)-di-trans,octa-cis-undecaprenyl diphosphate + di-trans,octa-cis-undecaprenyl diphosphate + H(+) [RHEA:23708]
Member: UDP-N-acetylmuramoyl-tripeptide--D-alanyl-D-alanine ligase (EC 6.3.2.10). Genes: murF (CWI78_05095, A0A432Z1W4)
  D-alanyl-D-alanine + UDP-N-acetyl-alpha-D-muramoyl-L-alanyl-gamma-D-glutamyl-meso-2,6-diaminopimelate + ATP = UDP-N-acetyl-alpha-D-muramoyl-L-alanyl-gamma-D-glutamyl-meso-2,6-diaminopimeloyl-D-alanyl-D-alanine + ADP + phosphate + H(+) [RHEA:28374]
Member: phospho-N-acetylmuramoyl-pentapeptide-transferase (EC 2.7.8.13). Genes: mraY (CWI78_05090, A0A432Z238)
  UDP-N-acetyl-alpha-D-muramoyl-L-alanyl-gamma-D-glutamyl-meso-2,6-diaminopimeloyl-D-alanyl-D-alanine + di-trans,octa-cis-undecaprenyl phosphate = di-trans,octa-cis-undecaprenyl diphospho-N-acetyl-alpha-D-muramoyl-L-alanyl-D-glutamyl-meso-2,6-diaminopimeloyl-D-alanyl-D-alanine + UMP [RHEA:28386]
Member: undecaprenyldiphospho-muramoylpentapeptide beta-N-acetylglucosaminyltransferase (EC 2.4.1.227). Genes: murG (CWI78_05075, A0A432Z1X6)
  di-trans,octa-cis-undecaprenyl diphospho-N-acetyl-alpha-D-muramoyl-L-alanyl-D-glutamyl-meso-2,6-diaminopimeloyl-D-alanyl-D-alanine + UDP-N-acetyl-alpha-D-glucosamine = di-trans,octa-cis-undecaprenyl diphospho-[N-acetyl-alpha-D-glucosaminyl-(1->4)]-N-acetyl-alpha-D-muramoyl-L-alanyl-D-glutamyl-meso-2,6-diaminopimeloyl-D-alanyl-D-alanine + UDP + H(+) [RHEA:31227]
Other members. Genes: mviN (CWI78_09950, A0A432YV30), mrdA (CWI78_08310, A0A432YZ68), CWI78_08330 (A0A432YZ75), ftsI (CWI78_05105, A0A432Z1Z6)

Pathway: peptidoglycan biosynthesis (cell wall biogenesis) in Idiomarina ramblicola.
